# Glycolysis / Gluconeogenesis - Neofusicoccum parvum
KEGG pathway npa00010
Organism: Neofusicoccum parvum (Eukaryotes > Fungi > Ascomycetes > Dothideomycetes)
Derived from the reference map by orthology, which does not show that the pathway is active here.
Class: Metabolism > Carbohydrate metabolism

Glycolysis (Embden-Meyerhof pathway), glucose => pyruvate (module M00001, complete in this genome):
Step 1: alpha-D-Glucose => alpha-D-Glucose 6-phosphate. ATP + alpha-D-Glucose <=> ADP + alpha-D-Glucose 6-phosphate (R01786, EC 2.7.1.1). Catalysed by hexokinase: UCRNP2_5775, UCRNP2_4705, UCRNP2_10114.
Step 2: alpha-D-Glucose 6-phosphate <=> D-Fructose 6-phosphate (R13199, EC 5.3.1.9). Catalysed by glucose-6-phosphate isomerase: UCRNP2_4425.
Step 3: D-Fructose 6-phosphate => D-Fructose 1,6-bisphosphate. ATP + D-Fructose 6-phosphate <=> ADP + D-Fructose 1,6-bisphosphate (R00756, EC 2.7.1.11). Catalysed by 6-phosphofructokinase 1: UCRNP2_277.
Step 4: D-Fructose 1,6-bisphosphate <=> Glycerone phosphate + D-Glyceraldehyde 3-phosphate (R01068, EC 4.1.2.13). Catalysed by fructose-bisphosphate aldolase, class II: UCRNP2_5430, UCRNP2_6985, UCRNP2_9704.
Step 5: Glycerone phosphate <=> D-Glyceraldehyde 3-phosphate. D-Glyceraldehyde 3-phosphate <=> Glycerone phosphate (R01015, EC 5.3.1.1). Catalysed by triosephosphate isomerase (TIM): UCRNP2_8109.
Step 6: D-Glyceraldehyde 3-phosphate <=> 3-Phospho-D-glyceroyl phosphate. D-Glyceraldehyde 3-phosphate + Orthophosphate + NAD+ <=> 3-Phospho-D-glyceroyl phosphate + NADH + H+ (R01061, EC 1.2.1.12). Catalysed by glyceraldehyde 3-phosphate dehydrogenase (phosphorylating): UCRNP2_16, UCRNP2_80.
Step 7: 3-Phospho-D-glyceroyl phosphate <=> 3-Phospho-D-glycerate. ATP + 3-Phospho-D-glycerate <=> ADP + 3-Phospho-D-glyceroyl phosphate (R01512, EC 2.7.2.3). Catalysed by phosphoglycerate kinase: UCRNP2_6550.
Step 8: 3-Phospho-D-glycerate <=> 2-Phospho-D-glycerate. 2-Phospho-D-glycerate <=> 3-Phospho-D-glycerate (R01518, EC 5.4.2.12). Catalysed by 2,3-bisphosphoglycerate-independent phosphoglycerate mutase: UCRNP2_244.
Step 9: 2-Phospho-D-glycerate <=> Phosphoenolpyruvate. 2-Phospho-D-glycerate <=> Phosphoenolpyruvate + H2O (R00658, EC 4.2.1.11). Catalysed by enolase 1/2/3: UCRNP2_2420.
Step 10: Phosphoenolpyruvate => Pyruvate. ATP + Pyruvate <=> ADP + Phosphoenolpyruvate (R00200, EC 2.7.1.40). Catalysed by pyruvate kinase: UCRNP2_9186.

Gluconeogenesis, oxaloacetate => fructose-6P (module M00003, complete in this genome):
Step 1: Oxaloacetate => Phosphoenolpyruvate. ATP + Oxaloacetate <=> ADP + Phosphoenolpyruvate + CO2 (R00341, EC 4.1.1.49). Catalysed by phosphoenolpyruvate carboxykinase (ATP): UCRNP2_5838.
Step 2: Phosphoenolpyruvate <=> 2-Phospho-D-glycerate. Reaction R00658 (UCRNP2_2420), as in step 9 of module M00001.
Step 3: 2-Phospho-D-glycerate <=> 3-Phospho-D-glycerate. Reaction R01518 (UCRNP2_244), as in step 8 of module M00001.
Step 4: 3-Phospho-D-glycerate <=> 3-Phospho-D-glyceroyl phosphate. Reaction R01512 (UCRNP2_6550), as in step 7 of module M00001.
Step 5: 3-Phospho-D-glyceroyl phosphate <=> D-Glyceraldehyde 3-phosphate. Reaction R01061 (UCRNP2_16, UCRNP2_80), as in step 6 of module M00001.
Step 6: D-Glyceraldehyde 3-phosphate <=> Glycerone phosphate. Reaction R01015 (UCRNP2_8109), as in step 5 of module M00001.
Step 7: Glycerone phosphate + D-Glyceraldehyde 3-phosphate <=> D-Fructose 1,6-bisphosphate. Reaction R01068 (UCRNP2_5430, UCRNP2_6985, UCRNP2_9704), as in step 4 of module M00001.
Step 8: D-Fructose 1,6-bisphosphate => D-Fructose 6-phosphate. D-Fructose 1,6-bisphosphate + H2O <=> D-Fructose 6-phosphate + Orthophosphate (R00762, EC 3.1.3.11). Catalysed by fructose-1,6-bisphosphatase I: UCRNP2_3054.

Pyruvate oxidation, pyruvate => acetyl-CoA (module M00307, complete in this genome):
Step 1: Pyruvate + Thiamin diphosphate => 2-(alpha-Hydroxyethyl)thiamine diphosphate. Pyruvate + Thiamin diphosphate <=> 2-(alpha-Hydroxyethyl)thiamine diphosphate + CO2 (R00014, EC 1.2.4.1, 4.1.1.1). Catalysed by pyruvate dehydrogenase E1 component subunit alpha: UCRNP2_1657; pyruvate dehydrogenase E1 component subunit beta: UCRNP2_3335; pyruvate decarboxylase: UCRNP2_246, UCRNP2_8016, UCRNP2_2107, UCRNP2_8882.
Step 2: 2-(alpha-Hydroxyethyl)thiamine diphosphate + Enzyme N6-(lipoyl)lysine <=> [Dihydrolipoyllysine-residue acetyltransferase] S-acetyldihydrolipoyllysine + Thiamin diphosphate (R03270, EC 1.2.4.1). Catalysed by pyruvate dehydrogenase E1 component subunit alpha: UCRNP2_1657; pyruvate dehydrogenase E1 component subunit beta: UCRNP2_3335.
Step 3: [Dihydrolipoyllysine-residue acetyltransferase] S-acetyldihydrolipoyllysine <=> Acetyl-CoA + Enzyme N6-(dihydrolipoyl)lysine. Acetyl-CoA + Enzyme N6-(dihydrolipoyl)lysine <=> CoA + [Dihydrolipoyllysine-residue acetyltransferase] S-acetyldihydrolipoyllysine (R02569, EC 2.3.1.12). Catalysed by pyruvate dehydrogenase E2 component (dihydrolipoyllysine-residue acetyltransferase): UCRNP2_5983.
* Alternative to steps 1-3: Pyruvate => Acetyl-CoA. Pyruvate + CoA + NAD+ <=> Acetyl-CoA + CO2 + NADH + H+ (R00209, EC 1.2.1.104). Catalysed by pyruvate dehydrogenase E1 component subunit alpha: UCRNP2_1657; pyruvate dehydrogenase E1 component subunit beta: UCRNP2_3335; dihydrolipoyl dehydrogenase: UCRNP2_4949; pyruvate dehydrogenase E2 component (dihydrolipoyllysine-residue acetyltransferase): UCRNP2_5983.
Step 4: Enzyme N6-(dihydrolipoyl)lysine <=> Enzyme N6-(lipoyl)lysine. Enzyme N6-(dihydrolipoyl)lysine + NAD+ <=> Enzyme N6-(lipoyl)lysine + NADH + H+ (R07618, EC 1.8.1.4). Catalysed by dihydrolipoyl dehydrogenase: UCRNP2_4949.

Further reactions:
* alpha-D-Glucose <=> beta-D-Glucose (R01602, EC 5.1.3.3). Catalysed by aldose 1-epimerase: UCRNP2_3215, UCRNP2_8218.
* beta-D-Glucose => beta-D-Glucose 6-phosphate. ATP + beta-D-Glucose <=> ADP + beta-D-Glucose 6-phosphate (R01600, EC 2.7.1.1). Catalysed by hexokinase: UCRNP2_5775, UCRNP2_4705, UCRNP2_10114.
* alpha-D-Glucose 6-phosphate <=> beta-D-Glucose 6-phosphate (R02739, EC 5.1.3.15, 5.3.1.9). Catalysed by glucose-6-phosphate 1-epimerase: UCRNP2_9533; glucose-6-phosphate isomerase: UCRNP2_4425.
* alpha-D-Glucose 6-phosphate <=> beta-D-Fructose 6-phosphate (R02740, EC 5.3.1.9). Catalysed by glucose-6-phosphate isomerase: UCRNP2_4425.
* Acetate => Acetyl-CoA. ATP + Acetate + CoA <=> AMP + Diphosphate + Acetyl-CoA (R00235, EC 6.2.1.1). Catalysed by acetyl-CoA synthetase: UCRNP2_733.
* 2-(alpha-Hydroxyethyl)thiamine diphosphate => Acetaldehyde. Acetaldehyde + Thiamin diphosphate <=> 2-(alpha-Hydroxyethyl)thiamine diphosphate (R00755, EC 4.1.1.1). Catalysed by pyruvate decarboxylase: UCRNP2_246, UCRNP2_8016, UCRNP2_2107, UCRNP2_8882.
* Acetaldehyde <=> Acetate. Acetaldehyde + NAD+ + H2O <=> Acetate + NADH + H+ (R00710, EC 1.2.1.3). Catalysed by aldehyde dehydrogenase (NAD+): UCRNP2_9058, UCRNP2_8024, UCRNP2_1208, UCRNP2_7353, UCRNP2_324, UCRNP2_4374.
* Ethanol <=> Acetaldehyde. Ethanol + NADP+ <=> Acetaldehyde + NADPH + H+ (R00746, EC 1.1.1.2). Catalysed by alcohol dehydrogenase (NADP+): UCRNP2_2361, UCRNP2_4470, UCRNP2_2078, UCRNP2_6753, UCRNP2_7809.
* Ethanol <=> Acetaldehyde. Ethanol + NAD+ <=> Acetaldehyde + NADH + H+ (R00754, EC 1.1.1.1). Catalysed by S-(hydroxymethyl)glutathione dehydrogenase / alcohol dehydrogenase: UCRNP2_2809; alcohol dehydrogenase, propanol-preferring: UCRNP2_39, UCRNP2_3396, UCRNP2_6670, UCRNP2_5688, UCRNP2_9389, UCRNP2_6868.
* D-Glucose 1-phosphate <=> alpha-D-Glucose 6-phosphate (R00959, EC 5.4.2.2). Catalysed by phosphoglucomutase: UCRNP2_4594, UCRNP2_7037.

Modules complete in this genome:
* Glycolysis, core module involving three-carbon compounds (M00002)
* Gluconeogenesis, oxaloacetate => fructose-6P (M00003)
* Glycolysis (Embden-Meyerhof pathway), glucose => pyruvate (M00001)
* Pyruvate oxidation, pyruvate => acetyl-CoA (M00307)
